L-tryptophan biosynthesis in Roseivirga misakiensis

Class: Amino-acid biosynthesis. Proteins placed by automatic annotation (unreviewed entries).

Sub-pathway: L-tryptophan from chorismate
Step 2 of 5: anthranilate phosphoribosyltransferase (EC 2.4.2.18). Genes: trpD (BFP71_17055, A0A1E5T189)
  N-(5-phospho-beta-D-ribosyl)anthranilate + diphosphate = 5-phospho-alpha-D-ribose 1-diphosphate + anthranilate [RHEA:11768]
Step 3 of 5: phosphoribosylanthranilate isomerase (EC 5.3.1.24). Genes: trpF (BFP71_17045, A0A1E5T169)
  N-(5-phospho-beta-D-ribosyl)anthranilate = 1-(2-carboxyphenylamino)-1-deoxy-D-ribulose 5-phosphate [RHEA:21540]
Step 4 of 5: indole-3-glycerol-phosphate synthase (EC 4.1.1.48). Genes: trpC (BFP71_17050, A0A1E5T177)
  1-(2-carboxyphenylamino)-1-deoxy-D-ribulose 5-phosphate + H(+) = (1S,2R)-1-C-(indol-3-yl)glycerol 3-phosphate + CO2 + H2O [RHEA:23476]
Step 5 of 5: tryptophan synthase (EC 4.2.1.20). Genes: trpB (BFP71_17040, A0A1E5T168), trpA (BFP71_17035, A0A1E5T184)
  (1S,2R)-1-C-(indol-3-yl)glycerol 3-phosphate + L-serine = D-glyceraldehyde 3-phosphate + L-tryptophan + H2O [RHEA:10532]
